Pentose phosphate pathway in Chroococcidiopsis thermalis PCC 7203

Class: Carbohydrate degradation. Proteins placed by automatic annotation (unreviewed entries).

Sub-pathway: D-ribose 5-phosphate from D-ribulose 5-phosphate (non-oxidative stage)
Step 1 of 1: ribose-5-phosphate isomerase (EC 5.3.1.6). Genes: rpiA (Chro_0520, K9TV59)
  aldehydo-D-ribose 5-phosphate = D-ribulose 5-phosphate [RHEA:14657]

Sub-pathway: D-glyceraldehyde 3-phosphate and beta-D-fructose 6-phosphate from D-ribose 5-phosphate and D-xylulose 5-phosphate (non-oxidative stage)
Step 2 of 3: transaldolase (EC 2.2.1.2). Genes: tal (Chro_0756, K9TU16)
  D-sedoheptulose 7-phosphate + D-glyceraldehyde 3-phosphate = D-erythrose 4-phosphate + beta-D-fructose 6-phosphate [RHEA:17053]

Sub-pathway: D-ribulose 5-phosphate from D-glucose 6-phosphate (oxidative stage)
Step 1 of 3: glucose-6-phosphate dehydrogenase (NADP(+)) (EC 1.1.1.49); glucose-6-phosphate dehydrogenase [NAD(P)(+)] (EC 1.1.1.363). Genes: zwf (Chro_0755, K9TVX4)
  D-glucose 6-phosphate + NADP(+) = 6-phospho-D-glucono-1,5-lactone + NADPH + H(+) [RHEA:15841]
Step 2 of 3: 6-phosphogluconolactonase (EC 3.1.1.31). Genes: pgl (Chro_4341, K9U3R7)
  6-phospho-D-glucono-1,5-lactone + H2O = 6-phospho-D-gluconate + H(+) [RHEA:12556]
Step 3 of 3: phosphogluconate dehydrogenase (NADP(+)-dependent, decarboxylating) (EC 1.1.1.44). Genes: Chro_0350 (K9TSV9)
  6-phospho-D-gluconate + NADP(+) = D-ribulose 5-phosphate + CO2 + NADPH [RHEA:10116]
